A KEGG organism pathway
Organism: Mycolicibacterium arabiense (Prokaryotes > Bacteria > Actinomycetota > Mycolicibacterium)
Genes are placed on KEGG's reference pathway by orthology. The organism may not use every step.

## Reaction sequence 1 (genes listed for only part of it)
1. Chorismate <=> Isochorismate (R01717, EC 5.4.4.2). Catalysed by isochorismate synthase: MARA_23650.
2. Isochorismate => 2-Succinyl-5-enolpyruvyl-6-hydroxy-3-cyclohexene-1-carboxylate. Isochorismate + 2-Oxoglutarate <=> 2-Succinyl-5-enolpyruvyl-6-hydroxy-3-cyclohexene-1-carboxylate + CO2 (R08165, EC 2.2.1.9). Catalysed by 2-succinyl-5-enolpyruvyl-6-hydroxy-3-cyclohexene-1-carboxylate synthase: menD (MARA_30170).
3. 2-Succinyl-5-enolpyruvyl-6-hydroxy-3-cyclohexene-1-carboxylate => (1R,6R)-6-Hydroxy-2-succinylcyclohexa-2,4-diene-1-carboxylate. Reaction R08166. No gene is listed for this step.
4. (1R,6R)-6-Hydroxy-2-succinylcyclohexa-2,4-diene-1-carboxylate => 2-Succinylbenzoate. 2-Succinylbenzoate + H2O <=> (1R,6R)-6-Hydroxy-2-succinylcyclohexa-2,4-diene-1-carboxylate (R04031, EC 4.2.1.113). Catalysed by o-succinylbenzoate synthase: menC_1 (MARA_08380), menC_2 (MARA_30220).
5. 2-Succinylbenzoate => 2-Succinylbenzoyl-CoA. ATP + 2-Succinylbenzoate + CoA <=> AMP + Diphosphate + 2-Succinylbenzoyl-CoA (R04030, EC 6.2.1.26). Catalysed by o-succinylbenzoate---CoA ligase: MARA_30460.
6. 2-Succinylbenzoyl-CoA <=> 1,4-Dihydroxy-2-naphthoyl-CoA. 2-Succinylbenzoyl-CoA <=> 1,4-Dihydroxy-2-naphthoyl-CoA + H2O (R07263, EC 4.1.3.36). Catalysed by naphthoate synthase: menB (MARA_30340).
7. 1,4-Dihydroxy-2-naphthoyl-CoA => 1,4-Dihydroxy-2-naphthoate. 1,4-Dihydroxy-2-naphthoyl-CoA + H2O <=> 1,4-Dihydroxy-2-naphthoate + CoA (R07262, EC 3.1.2.28). Catalysed by 1,4-dihydroxy-2-naphthoyl-CoA hydrolase: MARA_09860.
8. 1,4-Dihydroxy-2-naphthoate + all-trans-Polyprenyl diphosphate => Demethylmenaquinol. all-trans-Polyprenyl diphosphate + 1,4-Dihydroxy-2-naphthoate <=> Demethylmenaquinol + Diphosphate + CO2 (R10757, EC 2.5.1.74). Catalysed by 1,4-dihydroxy-2-naphthoate polyprenyltransferase: menA (MARA_30970).
9. Demethylmenaquinol => Menaquinol. Demethylmenaquinol + S-Adenosyl-L-methionine <=> Menaquinol + S-Adenosyl-L-homocysteine (R09736, EC 2.1.1.163). Catalysed by demethylmenaquinone methyltransferase / 2-methoxy-6-polyprenyl-1,4-benzoquinol methylase: menG (MARA_30120).

## Further reactions
* 2-Methoxy-6-all-trans-polyprenyl-1,4-benzoquinol => 5-Methoxy-2-methyl-3-(all-trans-polyprenyl)benzene-1,4-diol. S-Adenosyl-L-methionine + 2-Methoxy-6-all-trans-polyprenyl-1,4-benzoquinol <=> S-Adenosyl-L-homocysteine + 5-Methoxy-2-methyl-3-(all-trans-polyprenyl)benzene-1,4-diol (R09737, EC 2.1.1.201). Catalysed by demethylmenaquinone methyltransferase / 2-methoxy-6-polyprenyl-1,4-benzoquinol methylase: menG.
* Phylloquinone => Phylloquinol. Phylloquinone + NADH + H+ <=> Phylloquinol + NAD+ (R03816, EC 1.6.5.2). Catalysed by NAD(P)H dehydrogenase (quinone): MARA_05920; NAD(P)H dehydrogenase (quinone): MARA_25340.
* Menaquinone => Menaquinol. Menaquinone + H+ + NADH <=> Menaquinol + NAD+ (R02964, EC 1.6.5.2). Catalysed by NAD(P)H dehydrogenase (quinone): MARA_05920; NAD(P)H dehydrogenase (quinone): MARA_25340.
* 2-Polyprenyl-6-methoxy-1,4-benzoquinone + S-Adenosyl-L-methionine <=> 2-Polyprenyl-3-methyl-6-methoxy-1,4-benzoquinone + S-Adenosyl-L-homocysteine (R08774). Catalysed by demethylmenaquinone methyltransferase / 2-methoxy-6-polyprenyl-1,4-benzoquinol methylase: menG.

This pathway is Ubiquinone and other terpenoid-quinone biosynthesis - Mycolicibacterium arabiense.
KEGG pathway marz00130
Class: Metabolism > Metabolism of cofactors and vitamins

Ubiquinone (UQ), also called coenzyme Q, and plastoquinone (PQ) are electron carriers in oxidative phosphorylation and photosynthesis, respectively. The quinoid nucleus of ubiquinone is derived from the shikimate pathway; 4-hydroxybenzoate is directly formed from chorismate in bacteria, while it can be formed from either chorismate or tyrosine in yeast. The following biosynthesis of terpenoid moiety involves reactions of prenylation, decarboxylation, and three hydroxylations alternating with three methylations. The order of these reactions are somewhat different between bacteria and yeast. Phylloquinone (vitamin K1), menaquinone (vitamin K2), and tocopherol (vitamin E) are fat-soluble vitamins. Phylloquinone is a compound present in all photosynthetic plants serving as a cofactor for photosystem I-mediated electron transport. Menaquinone is an obligatory component of the electron-transfer pathway in bacteria.
